Clusters of the STRING functional association network
Organism: Escherichia coli O157:H7 str. Sakai

Cytoskeletal motor activity: ECs2677, ECs2678, ECs2679, ECs2684, ECs2685
Bacterial flagellum protein export, and Bacterial export protein family 3: ECs2590, ECs2686, ECs2687, ECs2688, ECs2689
Bacterial-type flagellum basal body, rod, and Flagellar hook-basal body protein, FlgE/F/G: ECs1450, ECs1451, ECs1452, ECs1453, ECs1454, ECs1455, ECs1456, ECs1457, ECs1458, ECs1459
Flagellar basal body rod protein, conserved site: ECs1451, ECs1452, ECs1453, ECs1454, ECs1455
Bacterial-type flagellum hook, and Flagellin: ECs1460, ECs1461, ECs2662, ECs2663, ECs2664
Bacterial chemotaxis: ECs2026, ECs2591, ECs2592, ECs2593, ECs2594, ECs2595, ECs2596, ECs2597, ECs2598, ECs5315
CheW-like domain, and Homologues of the ligand binding domain of Tar: ECs2592, ECs2593, ECs2597, ECs2598, ECs5315
tRNA methyltransferase activity: ECs3398, ECs3441, ECs3836, ECs4484, ECs4526
Mixed, incl. His Kinase A (phosphoacceptor) domain, and Sigma-54 interaction domain, ATP-binding site 1: ECs0667, ECs3420, ECs3421, ECs3422, ECs3905, ECs3906, ECs3907, ECs3908, ECs3909, ECs3910, ECs3911, ECs4785, ECs4925, ECs4926, ECs4927
Mixed, incl. Regulation of phosphorylation, and Antibiotic biosynthesis monooxygenase domain: ECs3420, ECs3421, ECs3422, ECs3905, ECs3906, ECs3907, ECs3908, ECs3909, ECs3910, ECs3911
Mixed, incl. YgiW/YdeI, and ATPase inhibitor activity: ECs3905, ECs3906, ECs3907, ECs3908, ECs3909
Cellular response to cell envelope stress, and Phospholipid/glycerol acyltransferase: ECs0667, ECs4785, ECs4925, ECs4926, ECs4927
Mixed, incl. Secretion, and Pathogenic Escherichia coli infection: ECs3713, ECs3714, ECs3715, ECs3716, ECs3717, ECs3718, ECs3719, ECs3721, ECs3722, ECs3723, ECs3724, ECs3725, ECs3726, ECs3727, ECs3728, ECs3729, ECs3730, ECs3731, ECs3732, ECs3733, ECs3734, ECs3735, ECs3736, ECs3737, ECs4550, ECs4551, ECs4552, ECs4553, ECs4554, ECs4555, ECs4556, ECs4557, ECs4558, ECs4559, ECs4560, ECs4561, ECs4564, ECs4565, ECs4566, ECs4567, ECs4568, ECs4569, ECs4570, ECs4571, ECs4572, ECs4573, ECs4574, ECs4575, ECs4576, ECs4580, ECs4581, ECs4582, ECs4583, ECs4584, ECs4585, ECs4586, ECs4587, ECs4588, ECs4590
Mixed, incl. Protein secretion, and Type III secretion system inner membrane R protein: ECs3713, ECs3714, ECs3715, ECs3716, ECs3717, ECs3718, ECs3719, ECs3721, ECs3722, ECs3723, ECs3724, ECs3725, ECs3726, ECs3727, ECs3728, ECs3729, ECs3730, ECs3731, ECs3732, ECs3733, ECs3734, ECs3735, ECs3736, ECs3737, ECs4564, ECs4565, ECs4566, ECs4567, ECs4568, ECs4569, ECs4570, ECs4571, ECs4572, ECs4573, ECs4574, ECs4575, ECs4576, ECs4580, ECs4581, ECs4582, ECs4583, ECs4584, ECs4585, ECs4586, ECs4587, ECs4588, ECs4590
Mixed, incl. Protein secretion, and Type III secretion system inner membrane R protein: ECs3721, ECs3722, ECs3723, ECs3724, ECs3725, ECs3726, ECs3727, ECs3728, ECs3729, ECs3730, ECs3731, ECs3732, ECs3733, ECs3734, ECs3735, ECs3736, ECs3737, ECs4564, ECs4565, ECs4566, ECs4567, ECs4568, ECs4569, ECs4570, ECs4571, ECs4572, ECs4573, ECs4574, ECs4575, ECs4576, ECs4580, ECs4581, ECs4582, ECs4583, ECs4584, ECs4585, ECs4586, ECs4587, ECs4588, ECs4590
Mixed, incl. Protein secretion, and Type III secretion system inner membrane R protein: ECs3721, ECs3722, ECs3723, ECs3724, ECs3725, ECs3726, ECs3727, ECs3728, ECs3729, ECs3730, ECs3731, ECs3732, ECs3733, ECs3734, ECs3735, ECs3736, ECs3737, ECs4580, ECs4581, ECs4582, ECs4583, ECs4584, ECs4585, ECs4586, ECs4587, ECs4588, ECs4590
Mixed, incl. Protein secretion by the type III secretion system, and Type III secretion system inner membrane R protein: ECs3721, ECs3722, ECs3723, ECs3724, ECs3725, ECs3726, ECs3727, ECs3728, ECs3729, ECs3730, ECs3731, ECs3732, ECs3733, ECs3734, ECs4590
Protein secretion by the type III secretion system, and Type III secretion system inner membrane R protein: ECs3721, ECs3722, ECs3723, ECs3724, ECs3725, ECs3726, ECs3730, ECs3731, ECs3732, ECs3733
Type III protein secretion system complex, and Type III secretion protein HrcV: ECs3721, ECs3730, ECs3731, ECs3732, ECs3733
Mixed, incl. EspA/CesA-like, and Type III secretion protein HrpO: ECs4580, ECs4581, ECs4582, ECs4583, ECs4584, ECs4585, ECs4586, ECs4587
Mixed, incl. Bacterial secretion system, and Tetratricopeptide TPR-3: ECs4564, ECs4565, ECs4566, ECs4567, ECs4568, ECs4569, ECs4570, ECs4571, ECs4572, ECs4573, ECs4574, ECs4575, ECs4576
Mixed, incl. Type III secretion protein HrcV, and T3SS EscN ATPase, C-terminal: ECs4565, ECs4566, ECs4567, ECs4568, ECs4569, ECs4570
Mixed, incl. Tetratricopeptide TPR-3, and Type III secretion system lipoprotein HrcJ/YscJ: ECs4572, ECs4573, ECs4574, ECs4575, ECs4576
Mixed, incl. Type III secretion, needle-protein-like, and Type III secretion system lipoprotein HrcJ/YscJ: ECs3713, ECs3714, ECs3715, ECs3716, ECs3717, ECs3718, ECs3719
rRNA (cytosine) methyltransferase activity, and TRAM domain: ECs0915, ECs1051, ECs2545, ECs3379, ECs3645, ECs4153, ECs4154
Mixed, incl. EspA/CesA-like, and Type III secretion, needle-protein-like: ECs4551, ECs4552, ECs4553, ECs4554, ECs4555, ECs4556, ECs4557, ECs4558
Mixed, incl. Signal transduction response regulator, C-terminal effector, and Tetratricopeptide TPR-3: ECs0425, ECs1273, ECs1274, ECs3703, ECs3704, ECs3705, ECs3706, ECs3707, ECs3708, ECs3709, ECs3720, ECs4000, ECs4001, ECs4935
Mixed, incl. Tetratricopeptide TPR-3, and OmpR/PhoB-type DNA-binding domain: ECs3706, ECs3708, ECs3709, ECs4000, ECs4001
Transcriptional regulatory protein, C terminal, and Signal transduction response regulator, C-terminal effector: ECs1273, ECs1274, ECs3703, ECs3704, ECs3705
Mixed, incl. Allantoin catabolic process, and Glyoxylate metabolic process: ECs0195, ECs0368, ECs0369, ECs0370, ECs0371, ECs0373, ECs0380, ECs0563, ECs0564, ECs0566, ECs0568, ECs0569, ECs0570, ECs0571, ECs0572, ECs0573, ECs0574, ECs0575, ECs0576, ECs0577, ECs0578, ECs0579, ECs0580, ECs0581, ECs0582, ECs2413, ECs2414, ECs2415, ECs2422, ECs2706, ECs2707, ECs2708, ECs2709, ECs2710, ECs2712, ECs2713, ECs3832, ECs4866
Mixed, incl. Allantoin catabolic process, and Glyoxylate metabolic process: ECs0368, ECs0369, ECs0370, ECs0371, ECs0373, ECs0380, ECs0566, ECs0568, ECs0569, ECs0570, ECs0571, ECs0572, ECs0573, ECs0574, ECs0575, ECs0576, ECs0577, ECs0578, ECs0579, ECs0580, ECs0581, ECs0582, ECs2706, ECs2707, ECs2708, ECs2709, ECs2710, ECs2712, ECs2713, ECs3832
Mixed, incl. Allantoin catabolic process, and Glyoxylate metabolic process: ECs0368, ECs0369, ECs0370, ECs0371, ECs0373, ECs0566, ECs0568, ECs0569, ECs0570, ECs0571, ECs0572, ECs0573, ECs0574, ECs0575, ECs0576, ECs0577, ECs0578, ECs0579, ECs0580, ECs0581, ECs0582
Mixed, incl. Allantoin catabolic process, and Glyoxylate metabolic process: ECs0566, ECs0568, ECs0569, ECs0570, ECs0571, ECs0572, ECs0573, ECs0574, ECs0575, ECs0576, ECs0577, ECs0578, ECs0579, ECs0580, ECs0581, ECs0582
Allantoinase activity, and Glycerate kinase: ECs0572, ECs0573, ECs0574, ECs0575, ECs0576
Mixed, incl. Allantoin catabolic process, and Protein of unknown function DUF2877: ECs0566, ECs0577, ECs0578, ECs0579, ECs0580, ECs0581, ECs0582
Mixed, incl. Cytosine catabolic process, and Protein of unknown function DUF2877: ECs0368, ECs0369, ECs0370, ECs0371, ECs0373
Mixed, incl. Heavy metal sensor kinase, and Transcriptional regulatory protein PcoR, heavy metal response: ECs2706, ECs2707, ECs2708, ECs2709, ECs2710
Mixed, incl. Regulation of DNA binding, and Selenotransferase activity: ECs0563, ECs0564, ECs2413, ECs2414, ECs2422
Mixed, incl. Xenobiotic transport, and Copper: ECs0127, ECs0515, ECs0516, ECs0540, ECs0542, ECs0543, ECs0544, ECs0545, ECs0608, ECs0609, ECs0610, ECs0611, ECs0612, ECs0613, ECs0614, ECs0922, ECs0964, ECs0965, ECs0992, ECs1431, ECs1443, ECs1491, ECs1863, ECs1864, ECs1865, ECs2372, ECs2449, ECs2556, ECs2882, ECs2883, ECs2884, ECs2885, ECs2886, ECs2887, ECs3332, ECs3355, ECs3356, ECs3357, ECs3543, ECs3544, ECs3545, ECs3546, ECs3547, ECs3548, ECs3811, ECs3923, ECs4137, ECs4138, ECs4139, ECs4140, ECs4393, ECs4394, ECs4614, ECs5062, ECs5063, ECs5064, ECs5065, ECs5066, ECs5126
Mixed, incl. Xenobiotic transport, and Copper: ECs0127, ECs0515, ECs0516, ECs0545, ECs0608, ECs0609, ECs0610, ECs0611, ECs0612, ECs0613, ECs0614, ECs0922, ECs0964, ECs0965, ECs1431, ECs1443, ECs1491, ECs1863, ECs1864, ECs1865, ECs2372, ECs2449, ECs2556, ECs2882, ECs2883, ECs2884, ECs2885, ECs2886, ECs2887, ECs3332, ECs3543, ECs3544, ECs3545, ECs3546, ECs3547, ECs3548, ECs3923, ECs4137, ECs4138, ECs4139, ECs4140, ECs4393, ECs4394, ECs4614, ECs5062, ECs5063, ECs5064, ECs5065, ECs5066, ECs5126
